Organism: Ornithinimicrobium humiphilum. Proteins placed by automatic annotation (unreviewed entries).

Member: tRNA (guanine(46)-N(7))-methyltransferase (EC 2.1.1.33). Genes: trmB (FB476_2062, A0A543KPZ6)
  guanosine(46) in tRNA + S-adenosyl-L-methionine = N(7)-methylguanosine(46) in tRNA + S-adenosyl-L-homocysteine [RHEA:42708]

Pathway: N(7)-methylguanine-tRNA biosynthesis (trna modification) in Ornithinimicrobium humiphilum.
